# Protein translocation > endoplasmic reticulum > co-translational insertion system > Sec61 subcomplex > subunit gamma

Organism: Glycine max
Source: MapMan bin assignment (PLAZA 5.0)

Genes assigned to this bin (4):
- LOC100805604 (protein transport protein Sec61 subunit gamma)
- LOC100789824 (protein transport protein Sec61 subunit gamma)
- LOC100306386 (protein transport protein Sec61 subunit gamma)
- LOC100527335 (transport protein Sec61 subunit gamma)

Identifier: 23.3.1.3.3
Parent bin: Protein translocation > endoplasmic reticulum > co-translational insertion system > Sec61 subcomplex
